Pathway: Streptomycin biosynthesis - Meiothermus ruber DSM 1279
KEGG pathway mrb00521
Organism: Meiothermus ruber DSM 1279 (Prokaryotes > Bacteria > Deinococcota > Meiothermus)
Projected from a reference pathway through KEGG orthologs, so not all of it need apply to this organism.
Class: Metabolism > Biosynthesis of other secondary metabolites

dTDP-L-Rha biosynthesis, Glc-1P => dTDP-L-Rha (module M00793, complete in this genome)
Step 1: D-Glucose 1-phosphate => dTDP-glucose. dTTP + D-Glucose 1-phosphate <=> Diphosphate + dTDP-glucose (R02328, EC 2.7.7.24). Catalysed by glucose-1-phosphate thymidylyltransferase: Mrub_2034, Mrub_0628.
Step 2: dTDP-glucose => dTDP-4-oxo-6-deoxy-D-glucose. dTDP-glucose <=> dTDP-4-oxo-6-deoxy-D-glucose + H2O (R06513, EC 4.2.1.46). Catalysed by dTDP-glucose 4,6-dehydratase: Mrub_2029.
Step 3: dTDP-4-oxo-6-deoxy-D-glucose <=> dTDP-4-dehydro-beta-L-rhamnose (R06514, EC 5.1.3.13). Catalysed by dTDP-4-dehydrorhamnose 3,5-epimerase: Mrub_2030.
Step 4: dTDP-4-dehydro-beta-L-rhamnose => dTDP-L-rhamnose. dTDP-L-rhamnose + NADP+ <=> dTDP-4-dehydro-beta-L-rhamnose + NADPH + H+ (R02777, EC 1.1.1.133). Catalysed by dTDP-4-dehydrorhamnose reductase: Mrub_2028, Mrub_1084.

Further reactions
- D-Glucose 1-phosphate <=> D-Glucose 6-phosphate (R08639, EC 5.4.2.2). Catalysed by phosphoglucomutase: Mrub_2052.
- 1D-myo-Inositol 3-phosphate => myo-Inositol. 1D-myo-Inositol 3-phosphate + H2O <=> myo-Inositol + Orthophosphate (R01187, EC 3.1.3.25). Catalysed by myo-inositol-1(or 4)-monophosphatase: Mrub_0128.
- myo-Inositol => 2,4,6/3,5-Pentahydroxycyclohexanone. myo-Inositol + NAD+ <=> 2,4,6/3,5-Pentahydroxycyclohexanone + NADH + H+ (R01183, EC 1.1.1.18). Catalysed by myo-inositol 2-dehydrogenase / D-chiro-inositol 1-dehydrogenase: Mrub_1699.
- D-Glucose => D-Glucose 6-phosphate. ATP + D-Glucose <=> ADP + D-Glucose 6-phosphate (R00299, EC 2.7.1.2). Catalysed by glucokinase: Mrub_0493.

Modules complete in this genome
- dTDP-L-Rha biosynthesis, Glc-1P => dTDP-L-Rha (M00793)
